# Cytoskeleton organisation > microfilament network > actin polymerisation > Arp2/3 actin polymerization initiation complex > component ArpC1

Organism: Cucumis sativus L.
Source: MapMan bin assignment (PLAZA 5.0)

Genes assigned to this bin (1):
- CsaV3_6G037940

Identifier: 20.2.2.1.3
Parent bin: Cytoskeleton organisation > microfilament network > actin polymerisation > Arp2/3 actin polymerization initiation complex
